Organism: Desulfitobacterium dehalogenans ATCC 51507. Proteins placed by automatic annotation (unreviewed entries).

Sub-pathway: 5-phospho-alpha-D-ribose 1-diphosphate from D-ribose 5-phosphate (route I)
Step 1 of 1: ribose-phosphate diphosphokinase (EC 2.7.6.1). Genes: prs (Desde_0083, I4A3P3)
  D-ribose 5-phosphate + ATP = 5-phospho-alpha-D-ribose 1-diphosphate + AMP + H(+) [RHEA:15609]

Not placed at a step:
Member: phosphopentomutase (EC 5.4.2.7). Genes: deoB (Desde_2885, I4AB53)
  2-deoxy-alpha-D-ribose 1-phosphate = 2-deoxy-D-ribose 5-phosphate [RHEA:27658]
  alpha-D-ribose 1-phosphate = D-ribose 5-phosphate [RHEA:18793]

Pathway: 5-phospho-alpha-D-ribose 1-diphosphate biosynthesis (metabolic intermediate biosynthesis) in Desulfitobacterium dehalogenans ATCC 51507.
